5-phospho-alpha-D-ribose 1-diphosphate biosynthesis in Aureimonas flava

Class: Metabolic intermediate biosynthesis. Proteins placed by automatic annotation (unreviewed entries).

Sub-pathway: 5-phospho-alpha-D-ribose 1-diphosphate from D-ribose 5-phosphate (route I)
Step 1 of 1: ribose-phosphate diphosphokinase (EC 2.7.6.1). Genes: prs (D3218_07285, A0A3A1WND7)
  D-ribose 5-phosphate + ATP = 5-phospho-alpha-D-ribose 1-diphosphate + AMP + H(+) [RHEA:15609]

Sub-pathway: 5-phospho-alpha-D-ribose 1-diphosphate from D-ribose 5-phosphate (route II)
Step 3 of 3: ribose 1,5-bisphosphate phosphokinase (EC 2.7.4.23). Genes: phnN (D3218_02355, A0A3A1WY08)
  alpha-D-ribose 1,5-bisphosphate + ATP = 5-phospho-alpha-D-ribose 1-diphosphate + ADP [RHEA:20109]

Not placed at a step:
Member: phosphopentomutase (EC 5.4.2.7). Genes: deoB (D3218_11170, A0A3A1WL22)
  2-deoxy-alpha-D-ribose 1-phosphate = 2-deoxy-D-ribose 5-phosphate [RHEA:27658]
  alpha-D-ribose 1-phosphate = D-ribose 5-phosphate [RHEA:18793]
